# ACCS
Organism: Homo sapiens
Evidence: text mining, prediction, high-throughput screens or automatic expansion of pathway diagrams; not curated as such by hand
Identifier: Q96QU6
Protein name: 1-aminocyclopropane-1-carboxylate synthase-like protein 1

Text-mined or predicted regulation:
1. Transcription factors without a cited paper, each regulates transcription of ACCS: CTCF [ENCODE-proximal, PAZAR, DoRothEA confidence D]; E2F2 [RegNetwork, TRED, DoRothEA confidence D]; HNF4A, PRDM14, STAT1, TFAP2C [PAZAR, DoRothEA confidence D]